Receptor: ITGB2
Organism: Gallus gallus

Ligands in cell-cell communication lists:
- C3: listed by ConnectomeDB2025; inferred from the human pair; PMID 4062888
- CCN2: listed by ConnectomeDB2025; inferred from the human pair; PMID 12036876, 12736251
- CD40LG (CD40 ligand): listed by ConnectomeDB2025; inferred from the human pair; PMID 17372166, 22461623
- CFH: listed by ConnectomeDB2025; inferred from the human pair; PMID 9558116
- CYR61: listed by ConnectomeDB2025; inferred from the human pair; PMID 12036876, 12736251
- EDIL3: listed by ConnectomeDB2025; inferred from the human pair; PMID 22447028
- F10 (Coagulation factor X): listed by ConnectomeDB2025; inferred from the human pair; PMID 2835359
- F11R: listed by ConnectomeDB2025; inferred from the human pair; PMID 11812992, 15528364
- FCER2: listed by ConnectomeDB2025; inferred from the human pair; PMID 7621072
- FGA (Fibrinogen alpha chain): listed by ConnectomeDB2025; inferred from the human pair; PMID 11588042, 1671533
- FGG: listed by ConnectomeDB2025; inferred from the human pair; PMID 16601240
- JAM3: listed by ConnectomeDB2025; inferred from the human pair; PMID 12208882, 16093349
- KNG1: listed by ConnectomeDB2025; inferred from the human pair; PMID 10845911
- LRRC26: listed by ConnectomeDB2025; inferred from the human pair; PMID 14530377
- PLG: listed by ConnectomeDB2025; inferred from the human pair; PMID 16403785
- PTN (Pleiotrophin): listed by ConnectomeDB2025; inferred from the human pair; PMID 28939773
- SPON2: listed by ConnectomeDB2025; inferred from the human pair; PMID 16105980
- THY1 (Thy-1 membrane glycoprotein): listed by ConnectomeDB2025; inferred from the human pair; PMID 15004192, 15850796
- VCAM1: listed by ConnectomeDB2025; inferred from the human pair; PMID 10438935